Target: Bltp2
Organism: Mus musculus (translated from human by orthology)
Evidence: text mining, prediction, high-throughput screens or automatic expansion of pathway diagrams; not curated as such by hand
Identifier: Q5SYL3
Protein name: Bridge-like lipid transfer protein family member 2

Text-mined or predicted regulation:
1. Transcription factors without a cited paper, each regulates transcription of Bltp2: Ctcf, E2f4, Egr1, Esr1, Ets1, Foxa1, Hnf4a, Stat1, Tfap2c [PAZAR, DoRothEA confidence D]; Ep300 [ENCODE-distal]; Etv1, Glyr1 [ReMap, DoRothEA confidence D]; Fos [JASPAR, PAZAR, DoRothEA confidence C]; Znf263 [HOCOMOCO, PAZAR, DoRothEA confidence C]